MapMan bin: Chromatin organisation > post-translational histone modification > histone deacetylation > SIRTUIN histone deacetylase
Species: Avicennia marina
Database: MapMan bin assignment (PLAZA 5.0)
Identifier: 12.3.2.3
Parent bin: Chromatin organisation > post-translational histone modification > histone deacetylation

Genes assigned to this bin (2):
- MSTRG.15796
- MSTRG.23485
